One subsystem of EMBL GEMs Deinococcus murrayi DSM 11303, a genome-scale metabolic model of Deinococcus murrayi DSM 11303: 9 reactions and 7 genes.
The model file names no subsystems; reactions are grouped by the subsystem or pathway that their identifiers have in BiGG, VMH, KEGG or MetaCyc, so a group may be only a fragment of its pathway.

- L-Arginine + H2O → Urea + L Ornithine in the cytosol. Arginase (EC 3.5.3.1), encoded by WP_027461532.1.
- Carbamoyl phosphate + L Ornithine ⇌ L-Citrulline + H+ + Phosphate in the cytosol. Ornithine carbamoyltransferase (EC 2.1.3.3), encoded by WP_027461139.1.
- (R)-2,3-Dihydroxy-3-methylpentanoate → H2O + R 2 Oxo 3 methylpentanoate in the cytosol. Dihydroxy acid dehydratase  2 3 dihydroxy 3 methylpentanoate, encoded by WP_084542984.1.
- H2O + L-Isoleucine + NAD+ ⇌ H+ + NADH + Ammonium + R 2 Oxo 3 methylpentanoate in the cytosol. Isoleucine dehydrogenase (EC 1.4.1.20, 1.4.1.9), encoded by WP_027460434.1.
- L-Glutamate + 3-(Imidazol-4-yl)-2-oxopropyl phosphate → 2-Oxoglutarate + H+ + L-Histidinol phosphate in the cytosol. Histidinol phosphate transaminase (EC 2.6.1.9), encoded by WP_027460942.1.
- CoA + NAD+ + S Methylmalonate semialdehyde → CO2 + NADH + Propanoyl-CoA in the cytosol. Methylmalonate semialdehyde dehydrogenase  acylating, no gene assigned.
- H+ + H2O + 1-(5-Phosphoribosyl)-AMP → 1-(5-Phosphoribosyl)-5-[(5-phosphoribosylamino)methylideneamino]imidazole-4-carboxamide in the cytosol. Phosphoribosyl AMP cyclohydrolase (EC 3.5.4.19), encoded by WP_027460844.1.
- O-Succinyl-L-homoserine + Methanethiol → H+ + L-Methionine + Succinate in the cytosol. O succinylhomoserine lyase  methanethiol (EC 4.2.99.9), no gene assigned.
- L-Cysteine + H2O → H+ + Hydrogen sulfide + Ammonium + Pyruvate in the cytosol. Tryptophanase  L cysteine (EC 4.4.1.1, 4.4.1.28, 4.4.1.8), encoded by WP_027461326.1.

Subsystem: Amino acids and related molecules